Organism: Brachypodium distachyon
Source: MapMan bin assignment (PLAZA 5.0)

Genes assigned to this bin (1):
- LOC100840405 (phosphoribosylaminoimidazole carboxylase, chloroplastic)

MapMan bin: Nucleotide metabolism > purines > ribonucleotide (RN) anabolism > aminoimidazole RN carboxylase
Identifier: 6.1.1.6
Parent bin: Nucleotide metabolism > purines > ribonucleotide (RN) anabolism
